Organism: Pseudolactococcus reticulitermitis. Proteins placed by automatic annotation (unreviewed entries).

Sub-pathway: iminoaspartate from L-aspartate (oxidase route)
Step 1 of 1: L-aspartate oxidase (EC 1.4.3.16). Genes: RsY01_67 (A0A224WVU0)
  L-aspartate + O2 = iminosuccinate + H2O2 [RHEA:25876]

Sub-pathway: nicotinate D-ribonucleotide from nicotinate
Step 1 of 1: nicotinate phosphoribosyltransferase (EC 6.3.4.21). Genes: RsY01_746 (A0A224XAH4)
  5-phospho-alpha-D-ribose 1-diphosphate + nicotinate + ATP + H2O = nicotinate beta-D-ribonucleotide + ADP + phosphate + diphosphate [RHEA:36163]

Sub-pathway: quinolinate from iminoaspartate
Step 1 of 1: quinolinate synthase (EC 2.5.1.72). Genes: nadA (RsY01_65, A0A224X0J8)
  iminosuccinate + dihydroxyacetone phosphate = quinolinate + phosphate + 2 H2O + H(+) [RHEA:25888]

Sub-pathway: nicotinate D-ribonucleotide from quinolinate
Step 1 of 1: nicotinate-nucleotide diphosphorylase (carboxylating) (EC 2.4.2.19). Genes: RsY01_66 (A0A224WVX1)
  nicotinate beta-D-ribonucleotide + CO2 + diphosphate = quinolinate + 5-phospho-alpha-D-ribose 1-diphosphate + 2 H(+) [RHEA:12733]

Sub-pathway: deamido-NAD(+) from nicotinate D-ribonucleotide
Step 1 of 1: nicotinate-nucleotide adenylyltransferase (EC 2.7.7.18). Genes: nadD (RsY01_744, A0A224XB46), nadD (RsY01_1629, A0A224XEF8)
  nicotinate beta-D-ribonucleotide + ATP + H(+) = deamido-NAD(+) + diphosphate [RHEA:22860]

Sub-pathway: NAD(+) from deamido-NAD(+) (ammonia route)
Step 1 of 1: NAD(+) synthase (EC 6.3.1.5). Genes: nadE (RsY01_745, A0A224XBZ7)
  deamido-NAD(+) + NH4(+) + ATP = AMP + diphosphate + NAD(+) + H(+) [RHEA:21188]

Pathway: NAD(+) biosynthesis (cofactor biosynthesis) in Pseudolactococcus reticulitermitis.
